# Fatty acid degradation - Planococcus versutus
KEGG pathway pll00071
Organism: Planococcus versutus (Prokaryotes > Bacteria > Bacilli > Planococcus)
The steps and any description are KEGG's general ones. This genome's genes are matched to them by orthology.
Class: Metabolism > Lipid metabolism

[beta-Oxidation (module M00087, complete in this genome)]
1. Palmitoyl-CoA => trans-Hexadec-2-enoyl-CoA. Palmitoyl-CoA + FAD <=> trans-Hexadec-2-enoyl-CoA + FADH2 (R01279, EC 1.3.8.7). Catalysed by acyl-CoA dehydrogenase: I858_005530, I858_009925, I858_009900.
2. trans-Hexadec-2-enoyl-CoA <=> (S)-3-Hydroxyhexadecanoyl-CoA. (S)-3-Hydroxyhexadecanoyl-CoA <=> trans-Hexadec-2-enoyl-CoA + H2O (R04738, EC 4.2.1.17). Catalysed by enoyl-CoA hydratase: I858_001150.
3. (S)-3-Hydroxyhexadecanoyl-CoA <=> 3-Oxopalmitoyl-CoA. (S)-3-Hydroxyhexadecanoyl-CoA + NAD+ <=> 3-Oxopalmitoyl-CoA + NADH + H+ (R04737, EC 1.1.1.35). Catalysed by 3-hydroxyacyl-CoA dehydrogenase: I858_002365.
4. 3-Oxopalmitoyl-CoA <=> Tetradecanoyl-CoA + Acetyl-CoA. Tetradecanoyl-CoA + Acetyl-CoA <=> CoA + 3-Oxopalmitoyl-CoA (R03991, EC 2.3.1.16). Catalysed by acetyl-CoA acyltransferase: I858_005540, I858_002360.
5. Tetradecanoyl-CoA => trans-Tetradec-2-enoyl-CoA. Tetradecanoyl-CoA + FAD <=> trans-Tetradec-2-enoyl-CoA + FADH2 (R03990, EC 1.3.8.7). Catalysed by acyl-CoA dehydrogenase: I858_005530, I858_009925, I858_009900.
6. trans-Tetradec-2-enoyl-CoA <=> (S)-3-Hydroxytetradecanoyl-CoA. (S)-3-Hydroxytetradecanoyl-CoA <=> trans-Tetradec-2-enoyl-CoA + H2O (R04740, EC 4.2.1.17). Catalysed by enoyl-CoA hydratase: I858_001150.
7. (S)-3-Hydroxytetradecanoyl-CoA <=> 3-Oxotetradecanoyl-CoA. (S)-3-Hydroxytetradecanoyl-CoA + NAD+ <=> 3-Oxotetradecanoyl-CoA + NADH (R04739, EC 1.1.1.35). Catalysed by 3-hydroxyacyl-CoA dehydrogenase: I858_002365.
8. 3-Oxotetradecanoyl-CoA <=> Lauroyl-CoA + Acetyl-CoA. Lauroyl-CoA + Acetyl-CoA <=> CoA + 3-Oxotetradecanoyl-CoA (R03858, EC 2.3.1.16). Catalysed by acetyl-CoA acyltransferase: I858_005540, I858_002360.
9. Lauroyl-CoA => 2-trans-Dodecenoyl-CoA. Lauroyl-CoA + FAD <=> 2-trans-Dodecenoyl-CoA + FADH2 (R03857, EC 1.3.8.7). Catalysed by acyl-CoA dehydrogenase: I858_005530, I858_009925, I858_009900.
10. 2-trans-Dodecenoyl-CoA <=> (S)-3-Hydroxydodecanoyl-CoA. (S)-3-Hydroxydodecanoyl-CoA <=> 2-trans-Dodecenoyl-CoA + H2O (R04170, EC 4.2.1.17). Catalysed by enoyl-CoA hydratase: I858_001150.
11. (S)-3-Hydroxydodecanoyl-CoA <=> 3-Oxododecanoyl-CoA. (S)-3-Hydroxydodecanoyl-CoA + NAD+ <=> 3-Oxododecanoyl-CoA + NADH + H+ (R04741, EC 1.1.1.35). Catalysed by 3-hydroxyacyl-CoA dehydrogenase: I858_002365.
12. 3-Oxododecanoyl-CoA <=> Decanoyl-CoA + Acetyl-CoA. Decanoyl-CoA + Acetyl-CoA <=> CoA + 3-Oxododecanoyl-CoA (R04742, EC 2.3.1.16). Catalysed by acetyl-CoA acyltransferase: I858_005540, I858_002360.
13. Decanoyl-CoA => trans-Dec-2-enoyl-CoA. Decanoyl-CoA + FAD <=> trans-Dec-2-enoyl-CoA + FADH2 (R04754, EC 1.3.8.7). Catalysed by acyl-CoA dehydrogenase: I858_005530, I858_009925, I858_009900.
14. trans-Dec-2-enoyl-CoA <=> (S)-Hydroxydecanoyl-CoA. (S)-Hydroxydecanoyl-CoA <=> trans-Dec-2-enoyl-CoA + H2O (R04744, EC 4.2.1.17). Catalysed by enoyl-CoA hydratase: I858_001150.
15. (S)-Hydroxydecanoyl-CoA <=> 3-Oxodecanoyl-CoA. (S)-Hydroxydecanoyl-CoA + NAD+ <=> 3-Oxodecanoyl-CoA + NADH + H+ (R04743, EC 1.1.1.35). Catalysed by 3-hydroxyacyl-CoA dehydrogenase: I858_002365.
16. 3-Oxodecanoyl-CoA <=> Octanoyl-CoA + Acetyl-CoA. Octanoyl-CoA + Acetyl-CoA <=> CoA + 3-Oxodecanoyl-CoA (R03778, EC 2.3.1.16). Catalysed by acetyl-CoA acyltransferase: I858_005540, I858_002360.
17. Octanoyl-CoA => trans-Oct-2-enoyl-CoA. Octanoyl-CoA + FAD <=> trans-Oct-2-enoyl-CoA + FADH2 (R03777, EC 1.3.8.7). Catalysed by acyl-CoA dehydrogenase: I858_005530, I858_009925, I858_009900.
18. trans-Oct-2-enoyl-CoA <=> (S)-3-Hydroxyoctanoyl-CoA. (S)-3-Hydroxyoctanoyl-CoA <=> trans-Oct-2-enoyl-CoA + H2O (R04746, EC 4.2.1.17). Catalysed by enoyl-CoA hydratase: I858_001150.
19. (S)-3-Hydroxyoctanoyl-CoA <=> 3-Oxooctanoyl-CoA. (S)-3-Hydroxyoctanoyl-CoA + NAD+ <=> 3-Oxooctanoyl-CoA + NADH + H+ (R04745, EC 1.1.1.35). Catalysed by 3-hydroxyacyl-CoA dehydrogenase: I858_002365.
20. 3-Oxooctanoyl-CoA <=> Hexanoyl-CoA + Acetyl-CoA. Hexanoyl-CoA + Acetyl-CoA <=> CoA + 3-Oxooctanoyl-CoA (R04747, EC 2.3.1.16). Catalysed by acetyl-CoA acyltransferase: I858_005540, I858_002360.
21. Hexanoyl-CoA => trans-Hex-2-enoyl-CoA. Hexanoyl-CoA + FAD <=> trans-Hex-2-enoyl-CoA + FADH2 (R04751, EC 1.3.8.1, 1.3.8.7). Catalysed by butyryl-CoA dehydrogenase: I858_010665; acyl-CoA dehydrogenase: I858_005530, I858_009925, I858_009900.
22. trans-Hex-2-enoyl-CoA <=> (S)-Hydroxyhexanoyl-CoA. Reaction R04749. No gene is listed for this step.
23. (S)-Hydroxyhexanoyl-CoA <=> 3-Oxohexanoyl-CoA. (S)-Hydroxyhexanoyl-CoA + NAD+ <=> 3-Oxohexanoyl-CoA + NADH + H+ (R04748, EC 1.1.1.35). Catalysed by 3-hydroxyacyl-CoA dehydrogenase: I858_002365.
24. 3-Oxohexanoyl-CoA <=> Butanoyl-CoA + Acetyl-CoA. Acetyl-CoA + Butanoyl-CoA <=> CoA + 3-Oxohexanoyl-CoA (R01177, EC 2.3.1.16, 2.3.1.9). Catalysed by acetyl-CoA C-acetyltransferase: I858_013665, I858_010650; acetyl-CoA acyltransferase: I858_005540, I858_002360.
25. Butanoyl-CoA => Crotonoyl-CoA. Butanoyl-CoA + FAD <=> FADH2 + Crotonoyl-CoA (R01175, EC 1.3.8.1, 1.3.8.7). Catalysed by butyryl-CoA dehydrogenase: I858_010665; acyl-CoA dehydrogenase: I858_005530, I858_009925, I858_009900.
26. Crotonoyl-CoA <=> (S)-3-Hydroxybutanoyl-CoA. (S)-3-Hydroxybutanoyl-CoA <=> Crotonoyl-CoA + H2O (R03026, EC 4.2.1.17). Catalysed by enoyl-CoA hydratase: I858_001150.
27. (S)-3-Hydroxybutanoyl-CoA <=> Acetoacetyl-CoA. (S)-3-Hydroxybutanoyl-CoA + NAD+ <=> Acetoacetyl-CoA + NADH + H+ (R01975, EC 1.1.1.35). Catalysed by 3-hydroxyacyl-CoA dehydrogenase: I858_002365.
28. Acetoacetyl-CoA <=> Acetyl-CoA. 2 Acetyl-CoA <=> CoA + Acetoacetyl-CoA (R00238, EC 2.3.1.16, 2.3.1.9). Catalysed by acetyl-CoA C-acetyltransferase: I858_013665, I858_010650; acetyl-CoA acyltransferase: I858_005540, I858_002360.

[Further reactions]
  Hexadecanoic acid <=> Palmitoyl-CoA. ATP + Hexadecanoic acid + CoA <=> AMP + Palmitoyl-CoA + Diphosphate (R01280, EC 6.2.1.3). Catalysed by long-chain-fatty-acid---CoA ligase: I858_001160, I858_002620.
  Primary alcohol <=> Aldehyde. Primary alcohol + NAD+ <=> Aldehyde + NADH + H+ (R00623, EC 1.1.1.1). Catalysed by S-(hydroxymethyl)glutathione dehydrogenase / alcohol dehydrogenase: I858_014340, I858_010275.
  Aldehyde <=> Fatty acid. Aldehyde + NAD+ + H2O <=> Fatty acid + NADH + H+ (R00631, EC 1.2.1.3). Catalysed by aldehyde dehydrogenase (NAD+): I858_003530, I858_012450.

[Modules complete in this genome]
  beta-Oxidation, acyl-CoA synthesis (M00086)
  beta-Oxidation (M00087)
